Hopanoid biosynthesis in Frankia canadensis

Class: Secondary metabolite biosynthesis. Proteins placed by automatic annotation (unreviewed entries).

Other members. Genes: shc (FRACA_140031, A0A2I2KL80), shc (FRACA_670009, A0A2I2L051)
